Ribosome - Butyricimonas faecalis
KEGG pathway buy03010
Organism: Butyricimonas faecalis (Prokaryotes > Bacteria > Bacteroidota > Butyricimonas)
Derived from the reference map by orthology, which does not show that the pathway is active here.
Class: Genetic Information Processing > Translation

Genes:
* D8S85_00315: 16S ribosomal RNA [K01977]
* D8S85_08355: 16S ribosomal RNA [K01977]
* D8S85_10475: 16S ribosomal RNA [K01977]
* D8S85_17270: 16S ribosomal RNA [K01977]
* D8S85_18350: 16S ribosomal RNA [K01977]
* D8S85_00320: 23S ribosomal RNA [K01980]
* D8S85_08340: 23S ribosomal RNA [K01980]
* D8S85_10460: 23S ribosomal RNA [K01980]
* D8S85_17275: 23S ribosomal RNA [K01980]
* D8S85_18355: 23S ribosomal RNA [K01980]
* rrf (D8S85_00325): 5S ribosomal RNA [K01985]
* rrf (D8S85_08335): 5S ribosomal RNA [K01985]
* rrf (D8S85_10455): 5S ribosomal RNA [K01985]
* rrf (D8S85_17280): 5S ribosomal RNA [K01985]
* rrf (D8S85_18360): 5S ribosomal RNA [K01985]
* D8S85_01770: 30S ribosomal protein S1 [K02945]
* rpsB (D8S85_13405): 30S ribosomal protein S2 [K02967]
* D8S85_14880: 30S ribosomal protein S3 [K02982]
* D8S85_14980: 30S ribosomal protein S4 [K02986]
* D8S85_14935: 30S ribosomal protein S5 [K02988]
* D8S85_02275: 30S ribosomal protein S6 [K02990]
* D8S85_14835: 30S ribosomal protein S7 [K02992]
* D8S85_14920: 30S ribosomal protein S8 [K02994]
* D8S85_13410: 30S ribosomal protein S9 [K02996]
* D8S85_14845: 30S ribosomal protein S10 [K02946]
* D8S85_14975: 30S ribosomal protein S11 [K02948]
* D8S85_14830: 30S ribosomal protein S12 [K02950]
* D8S85_14970: 30S ribosomal protein S13 [K02952]
* D8S85_14915: 30S ribosomal protein S14 [K02954]
* D8S85_20475: 30S ribosomal protein S15 [K02956]
* D8S85_14610: 30S ribosomal protein S16 [K02959]
* D8S85_14895: 30S ribosomal protein S17 [K02961]
* rpsR (D8S85_02280): 30S ribosomal protein S18 [K02963]
* D8S85_14870: 30S ribosomal protein S19 [K02965]
* D8S85_15025: 30S ribosomal protein S20 [K02968]
* D8S85_09790: 30S ribosomal protein S21 [K02970]
* D8S85_09750: 50S ribosomal protein L1 [K02863]
* D8S85_14865: 50S ribosomal protein L2 [K02886]
* D8S85_14850: 50S ribosomal protein L3 [K02906]
* D8S85_14855: 50S ribosomal protein L4 [K02926]
* D8S85_14910: 50S ribosomal protein L5 [K02931]
* D8S85_14925: 50S ribosomal protein L6 [K02933]
* D8S85_02285: 50S ribosomal protein L9 [K02939]
* D8S85_09745: 50S ribosomal protein L10 [K02864]
* rplK (D8S85_09755): 50S ribosomal protein L11 [K02867]
* D8S85_09740: 50S ribosomal protein L7/L12 [K02935]
* D8S85_13415: 50S ribosomal protein L13 [K02871]
* D8S85_14900: 50S ribosomal protein L14 [K02874]
* D8S85_14945: 50S ribosomal protein L15 [K02876]
* D8S85_14885: 50S ribosomal protein L16 [K02878]
* D8S85_14990: 50S ribosomal protein L17 [K02879]
* D8S85_14930: 50S ribosomal protein L18 [K02881]
* D8S85_09835: 50S ribosomal protein L19 [K02884]
* D8S85_02815: 50S ribosomal protein L20 [K02887]
* rplU (D8S85_02755): 50S ribosomal protein L21 [K02888]
* D8S85_14875: 50S ribosomal protein L22 [K02890]
* D8S85_14860: 50S ribosomal protein L23 [K02892]
* D8S85_14905: 50S ribosomal protein L24 [K02895]
* D8S85_08790: 50S ribosomal protein L25/general stress protein Ctc [K02897]
* D8S85_02760: 50S ribosomal protein L27 [K02899]
* D8S85_03685: 50S ribosomal protein L28 [K02902]
* D8S85_14890: 50S ribosomal protein L29 [K02904]
* D8S85_14940: 50S ribosomal protein L30 [K02907]
* D8S85_17865: type B 50S ribosomal protein L31 [K02909]
* D8S85_14360: 50S ribosomal protein L32 [K02911]
* rpmG (D8S85_03680): 50S ribosomal protein L33 [K02913]
* D8S85_19930: 50S ribosomal protein L34 [K02914]
* D8S85_02820: 50S ribosomal protein L35 [K02916]
* D8S85_14965: 50S ribosomal protein L36 [K02919]
